16bestgem Pylaiella littoralis: L-arginine biosynthesis III (via N-acetyl-L-citrulline)
Organism: Pylaiella littoralis
8 reactions and 25 genes.

reaction | equation | compartment | EC | gene rule | PMID
ACETYLORNTRANSAM-RXN: N2-Acetyl-L-ornithine:2-oxoglutarate aminotransferase | N-acetyl-L-ornithine + 2-oxoglutarate <-> L-glutamate + N-acetyl-L-glutamate 5-semialdehyde | cytosol | - | (P_littoralis_Contig32_196_2) or (P_littoralis_Contig1142_1_1) | -
N-ACETYLGLUTPREDUCT-RXN: N-Acetyl-L-glutamate-5-semialdehyde:NADP+ 5-oxidoreductase | N-acetyl-L-glutamate 5-semialdehyde + NADP+ + phosphate <-> H+ + N-acetylglutamyl-phosphate + NADPH | cytosol | - | (P_littoralis_Contig74_129_3) or (P_littoralis_Contig35_173_1) or (P_littoralis_Contig624_30_2) or (P_littoralis_Contig217_6_8) | -
ACETYLGLUTKIN-RXN: ATP:N-acetyl-L-glutamate 5-phosphotransferase | N-acetyl-L-glutamate + ATP <-> N-acetylglutamyl-phosphate + ADP | cytosol | - | (P_littoralis_Contig35_173_1) or (P_littoralis_Contig74_129_3) or (P_littoralis_Contig71_53_2) | -
N-ACETYLTRANSFER-RXN: Acetyl-CoA:L-glutamate N-acetyltransferase | L-glutamate + acetyl-CoA <-> H+ + N-acetyl-L-glutamate + CoA | cytosol | - | (P_littoralis_Contig32_80_1) or (P_littoralis_Contig259_7_3) or (P_littoralis_Contig285_34_2) or (P_littoralis_Contig370_40_2) or (P_littoralis_Contig35_173_1) or (P_littoralis_Contig15_57_1 and P_littoralis_Contig285_34_2) or (P_littoralis_Contig15_57_1) | -
CARBPSYN-RXN: Carbon-dioxide:L-glutamine amido-ligase (ADP-forming, | 2 ATP + L-glutamine + hydrogencarbonate + H2O -> L-glutamate + carbamoyl phosphate + 2 ADP + phosphate + 2 H+ | cytosol | - | (P_littoralis_Contig274_45_30 and P_littoralis_Contig25_20_1 and P_littoralis_Contig1086_5_1) or (P_littoralis_Contig53_81_6) or (P_littoralis_Contig19_180_4) or (P_littoralis_Contig65_56_76) or (P_littoralis_Contig305_57_1) or (P_littoralis_Contig47_71_2) | -
RXN-7933: N-acetyl-L-citrulline amidohydrolase | N-acetyl-L-citrulline + H2O -> L-citrulline + acetate | cytosol | - | (P_littoralis_Contig201_25_2) or (P_littoralis_Contig137_5_2) | -
ARGSUCCINSYN-RXN: L-Citrulline:L-aspartate ligase (AMP-forming) | L-aspartate + L-citrulline + ATP -> H+ + L-arginino-succinate + diphosphate + AMP | cytosol | - | P_littoralis_Contig344_27_2 | -
ARGSUCCINLYA-RXN: N-(L-Argininosuccinate) arginie-lyase | L-arginino-succinate <-> L-arginine + fumarate | cytosol | - | (P_littoralis_Contig91_44_2) or (P_littoralis_Contig521_7_1) | -